Pathway: Monobactam biosynthesis - Rickettsia amblyommatis Ac37
KEGG pathway rab00261
Organism: Rickettsia amblyommatis Ac37 (Prokaryotes > Bacteria > Alphaproteobacteria > Rickettsia)
Genes are placed on KEGG's reference pathway by orthology. The organism may not use every step.
Class: Metabolism > Biosynthesis of other secondary metabolites

[Reactions]
* L-Aspartate => 4-Phospho-L-aspartate. ATP + L-Aspartate <=> ADP + 4-Phospho-L-aspartate (R00480, EC 2.7.2.4). Catalysed by aspartate kinase: AL573_06720.
* Pyruvate + L-Aspartate 4-semialdehyde => (2S,4S)-4-Hydroxy-2,3,4,5-tetrahydrodipicolinate. L-Aspartate 4-semialdehyde + Pyruvate <=> (2S,4S)-4-Hydroxy-2,3,4,5-tetrahydrodipicolinate + H2O (R10147, EC 4.3.3.7). Catalysed by 4-hydroxy-tetrahydrodipicolinate synthase: AL573_03560.
* (2S,4S)-4-Hydroxy-2,3,4,5-tetrahydrodipicolinate => 2,3,4,5-Tetrahydrodipicolinate. 2,3,4,5-Tetrahydrodipicolinate + NAD+ + H2O <=> (2S,4S)-4-Hydroxy-2,3,4,5-tetrahydrodipicolinate + NADH + H+ (R04198, EC 1.17.1.8). Catalysed by 4-hydroxy-tetrahydrodipicolinate reductase: AL573_01455.
* (2S,4S)-4-Hydroxy-2,3,4,5-tetrahydrodipicolinate => 2,3,4,5-Tetrahydrodipicolinate. 2,3,4,5-Tetrahydrodipicolinate + NADP+ + H2O <=> (2S,4S)-4-Hydroxy-2,3,4,5-tetrahydrodipicolinate + NADPH + H+ (R04199, EC 1.17.1.8). Catalysed by 4-hydroxy-tetrahydrodipicolinate reductase: AL573_01455.

[Other genes on the map]
* AL573_02745: aspartate-semialdehyde dehydrogenase [K00133; EC 1.2.1.11]
